Fatty acid biosynthesis in Cobetia crustatorum

Class: Lipid metabolism. Proteins placed by automatic annotation (unreviewed entries).

Member: enoyl-[acyl-carrier-protein] reductase (NADH) (EC 1.3.1.9); trans-2-enoyl-CoA reductase (NAD(+)) (EC 1.3.1.44). Genes: fabV (FQP86_15515, A0A558HF68)
  a 2,3-saturated acyl-[ACP] + NAD(+) = a (2E)-enoyl-[ACP] + NADH + H(+) [RHEA:10240]
  a 2,3-saturated acyl-CoA + NAD(+) = a (2E)-enoyl-CoA + NADH + H(+) [RHEA:18177]
Member: 3-hydroxyacyl-[acyl-carrier-protein] dehydratase (EC 4.2.1.59); trans-2-decenoyl-[acyl-carrier-protein] isomerase (EC 5.3.3.14). Genes: fabA (FQP86_16200, A0A558HEY8)
  a (3R)-hydroxyacyl-[ACP] = a (2E)-enoyl-[ACP] + H2O [RHEA:13097]
  (3R)-hydroxydecanoyl-[ACP] = (2E)-decenoyl-[ACP] + H2O [RHEA:41860]
  (2E)-decenoyl-[ACP] = (3Z)-decenoyl-[ACP] [RHEA:23568]
Member: 3-oxoacyl-[acyl-carrier-protein] reductase (EC 1.1.1.100). Genes: fabG (FQP86_01385, A0A558HXB5)
  a (3R)-hydroxyacyl-[ACP] + NADP(+) = a 3-oxoacyl-[ACP] + NADPH + H(+) [RHEA:17397]
Member: beta-ketoacyl-[acyl-carrier-protein] synthase I (EC 2.3.1.41). Genes: fabB (FQP86_16205, A0A558HEV2)
  a fatty acyl-[ACP] + malonyl-[ACP] + H(+) = a 3-oxoacyl-[ACP] + holo-[ACP] + CO2 [RHEA:22836]
  (3Z)-decenoyl-[ACP] + malonyl-[ACP] + H(+) = 3-oxo-(5Z)-dodecenoyl-[ACP] + holo-[ACP] + CO2 [RHEA:54940]
Member: beta-ketoacyl-[acyl-carrier-protein] synthase I (EC 2.3.1.41); beta-ketoacyl-[acyl-carrier-protein] synthase II (EC 2.3.1.179). Genes: fabF (FQP86_01375, A0A558HX74)
  a fatty acyl-[ACP] + malonyl-[ACP] + H(+) = a 3-oxoacyl-[ACP] + holo-[ACP] + CO2 [RHEA:22836]
  (9Z)-hexadecenoyl-[ACP] + malonyl-[ACP] + H(+) = 3-oxo-(11Z)-octadecenoyl-[ACP] + holo-[ACP] + CO2 [RHEA:55040]
Other members. Genes: FQP86_12410 (A0A558HJF9), FQP86_12425 (A0A558HJK5), FQP86_07180 (A0A558HQ96), acpP (FQP86_01380, A0A558HXD3), FQP86_01785 (A0A558HXL0)
